EMBL GEMs Zooshikella ganghwensis DSM 15267: Transport
Organism: Zooshikella ganghwensis DSM 15267
65 reactions and 71 genes.
The model file names no subsystems; reactions are grouped by the subsystem or pathway that their identifiers have in BiGG, VMH, KEGG or MetaCyc, so a group may be only a fragment of its pathway.

1. 2  hydroxymethyl phenol transport inout via proton symport
   H+ [extracellular space] + 2 Hydroxymethyl phenol [extracellular space] <-> H+ [cytosol] + 2 Hydroxymethyl phenol [cytosol]

2. 4-hydroxy-L-threonine transport
   4-Hydroxy-L-threonine [extracellular space] <-> 4-Hydroxy-L-threonine [periplasm]
   Genes: WP_084611342.1

3. N-Acetyl-D-glucosamine transport via PEP:Pyr PTS
   Phosphoenolpyruvate [cytosol] + N-Acetyl-D-glucosamine [extracellular space] -> N-Acetyl-D-glucosamine 6-phosphate [cytosol] + Pyruvate [cytosol]
   Genes: WP_027707129.1 and WP_027707871.1 and WP_027708926.1

4. Adenosine transport in via proton symport
   Adenosine [extracellular space] + H+ [extracellular space] -> Adenosine [cytosol] + H+ [cytosol]
   Genes: WP_027708493.1

5. Arbutin transport via PEPPyr PTS
   Phosphoenolpyruvate [cytosol] + Arbutin [extracellular space] -> Arbutin 6-phosphate [cytosol] + Pyruvate [cytosol]

6. L aspartate reversible transport via proton symport
   L-Aspartate [extracellular space] + H+ [extracellular space] <-> L-Aspartate [cytosol] + H+ [cytosol]
   Genes: WP_027709256.1

7. Calcium efflux  via ABC system, EC 3.6.3, 3.6.3.8
   ATP [cytosol] + Calcium [cytosol] + H2O [cytosol] -> ADP [cytosol] + H+ [cytosol] + Phosphate [cytosol] + Calcium [extracellular space]
   Genes: WP_027709887.1

8. Cadmium transport out via ABC system, EC 3.6.3.46
   ATP [cytosol] + Cadmium [cytosol] + H2O [cytosol] -> ADP [cytosol] + H+ [cytosol] + Phosphate [cytosol] + Cadmium [extracellular space]

9. Cellobiose transport via PEP:Pyr PTS
   Phosphoenolpyruvate [cytosol] + Cellobiose [extracellular space] -> Pyruvate [periplasm] + 6pgg c [cytosol]

10. Citrate transport in via Mn complex
   Citrate [extracellular space] + H+ [extracellular space] + Mn2+ [extracellular space] -> Citrate [cytosol] + H+ [cytosol] + Mn2+ [cytosol]

11. Cytidine transport in via proton symport
   Cytidine [extracellular space] + H+ [extracellular space] -> Cytidine [cytosol] + H+ [cytosol]
   Genes: WP_027708493.1

12. D-alanine transport via proton symport
   D-Alanine [extracellular space] + H+ [extracellular space] <-> D-Alanine [cytosol] + H+ [cytosol]
   Genes: WP_027707970.1

13. Dextrin transport in via proton symport
   H+ [extracellular space] + Dextrin [extracellular space] -> H+ [cytosol] + Dextrin [cytosol]

14. Ethanolamine transport inout via proton symport
   Ethanolamine [extracellular space] + H+ [extracellular space] -> Ethanolamine [cytosol] + H+ [cytosol]
   Genes: WP_038291474.1

15. Iron (II) transport via ABC system
   ATP [cytosol] + H2O [cytosol] + Fe2+ [extracellular space] -> ADP [cytosol] + Fe2+ [cytosol] + H+ [cytosol] + Phosphate [cytosol]
   Genes: WP_027709400.1 or (WP_027708802.1 and WP_084611441.1)

16. Iron (III) transport via ABC system, EC 3.6.3.30
   ATP [cytosol] + H2O [cytosol] + Fe3+ [extracellular space] -> ADP [cytosol] + Fe3+ [cytosol] + H+ [cytosol] + Phosphate [cytosol]
   Genes: WP_027708802.1 and WP_084611441.1

17. D-fructose transport via PEP:Pyr PTS
   Phosphoenolpyruvate [cytosol] + D-Fructose [extracellular space] -> D-Fructose 1-phosphate [cytosol] + Pyruvate [cytosol]
   Genes: WP_027707873.1 or (WP_027709596.1 and WP_084611354.1)

18. L-glutamate transport via ABC system, EC 3.6.3.21
   ATP [cytosol] + H2O [cytosol] + L-Glutamate [extracellular space] -> ADP [cytosol] + L-Glutamate [cytosol] + H+ [cytosol] + Phosphate [cytosol]
   Genes: WP_027708884.1 and WP_051310764.1

19. L glutamate transport via proton symport  reversible
   L-Glutamate [extracellular space] + H+ [extracellular space] <-> L-Glutamate [cytosol] + H+ [cytosol]
   Genes: WP_027709256.1

20. Na+/glutamate symport
   L-Glutamate [extracellular space] + Sodium [extracellular space] -> L-Glutamate [cytosol] + Sodium [cytosol]
   Genes: WP_027709256.1

21. Glycine transport via ABC system
   ATP [cytosol] + H2O [cytosol] + Glycine [periplasm] -> ADP [cytosol] + Glycine [cytosol] + H+ [cytosol] + Phosphate [cytosol]
   Genes: WP_027708113.1 and WP_027708114.1 and WP_027708115.1 and WP_051311330.1

22. Glycine betaine transport via proton symport, reversible
   Glycine betaine [extracellular space] + H+ [extracellular space] <-> Glycine betaine [cytosol] + H+ [cytosol]
   Genes: WP_051311458.1 or WP_084611345.1

23. Glycogen transport in
   Glycogen [extracellular space] -> Glycogen [cytosol]

24. Glycerol transport via uniport (facilitated diffusion)
   Glycerol [extracellular space] -> Glycerol [cytosol]
   Genes: WP_027707755.1

25. Hexadecanoate transport via proton symport
   H+ [periplasm] + Hexadecanoate (n-C16:0) [periplasm] -> H+ [cytosol] + Hexadecanoate (n-C16:0) [cytosol]
   Genes: WP_038290917.1

26. Ydroxyphenylacetate transport in via proton symporter
   H+ [extracellular space] + 4-Hydroxyphenylacetate [extracellular space] <-> H+ [cytosol] + 4-Hydroxyphenylacetate [cytosol]

27. Hydroquinone transport inout via proton symport
   H+ [extracellular space] + Hydroquinone [extracellular space] <-> H+ [cytosol] + Hydroquinone [cytosol]

28. L isoleucine reversible transport via proton symport
   H+ [extracellular space] + L-Isoleucine [extracellular space] <-> H+ [cytosol] + L-Isoleucine [cytosol]
   Genes: WP_051311643.1

29. Inositol transport in via proton symport
   H+ [extracellular space] + Myo-Inositol [extracellular space] <-> H+ [cytosol] + Myo-Inositol [cytosol]

30. Potassium transport via uniport (facilitated diffusion)
   Potassium [extracellular space] -> Potassium [cytosol]
   Genes: WP_027709246.1

31. L leucine reversible transport via proton symport
   H+ [extracellular space] + L-Leucine [extracellular space] <-> H+ [cytosol] + L-Leucine [cytosol]
   Genes: WP_051311643.1

32. L-leucine transport in via sodium symport
   L-Leucine [periplasm] + Sodium [periplasm] <-> L-Leucine [cytosol] + Sodium [cytosol]
   Genes: WP_051311643.1

33. L lysine transport out via proton antiport reversible
   L-Lysine [cytosol] + H+ [extracellular space] -> H+ [cytosol] + L-Lysine [extracellular space]
   Genes: WP_051311864.1

34. Malate HNa lactate antiporter
   L-Lactate [cytosol] + Sodium [cytosol] + 2 H+ [extracellular space] + L-Malate [extracellular space] -> 2 H+ [cytosol] + L-Malate [cytosol] + L-Lactate [extracellular space] + Sodium [extracellular space]
   Genes: WP_027708470.1

35. Maltose transport via ABC system, EC 3.6.3.19
   ATP [cytosol] + H2O [cytosol] + Maltose [extracellular space] -> ADP [cytosol] + H+ [cytosol] + Maltose [cytosol] + Phosphate [cytosol]
   Genes: WP_027707638.1 and WP_027707639.1 and WP_027707640.1 and WP_027709650.1 and WP_084611158.1

36. MALTHPabc
   ATP [cytosol] + H2O [cytosol] + Maltoheptaose [extracellular space] -> ADP [cytosol] + H+ [cytosol] + Maltoheptaose [cytosol] + Phosphate [cytosol]

37. Maltohexaose transport via ABC system
   ATP [cytosol] + H2O [cytosol] + Maltohexaose [extracellular space] -> ADP [cytosol] + H+ [cytosol] + Maltohexaose [cytosol] + Phosphate [cytosol]
   Genes: WP_027707638.1 and WP_027707639.1 and WP_027707640.1 and WP_027709650.1 and WP_084611158.1

38. Maltotriose transport via ABC system, EC 3.6.3
   ATP [cytosol] + H2O [cytosol] + Maltotriose [extracellular space] -> ADP [cytosol] + H+ [cytosol] + Maltotriose [cytosol] + Phosphate [cytosol]
   Genes: WP_027707638.1 and WP_027707639.1 and WP_027707640.1 and WP_027709650.1 and WP_084611158.1

39. MAN6P transport inout via proton symport
   H+ [extracellular space] + D-Mannose 6-phosphate [extracellular space] <-> H+ [cytosol] + D-Mannose 6-phosphate [cytosol]

40. Magnesium transport in/out via permease (no H+)
   Magnesium [extracellular space] -> Magnesium [cytosol]
   Genes: WP_027707870.1 or WP_027708034.1 or WP_084611076.1

41. NADH: quinone oxidoreductas, NQR-type
   4 H+ [cytosol] + Sodium [cytosol] + NADH [cytosol] + Ubiquinone-8 [cytosol] -> NAD+ [cytosol] + Ubiquinol-8 [cytosol] + 3 H+ [periplasm] + Sodium [periplasm]
   Genes: WP_027707999.1 and WP_027708000.1 and WP_027708001.1 and WP_027708002.1 and WP_027708003.1 and WP_027708004.1

42. Sodium proton antiporter (H:NA is 2)
   Sodium [cytosol] + 2 H+ [extracellular space] -> 2 H+ [cytosol] + Sodium [extracellular space]
   Genes: WP_027707079.1

43. Ammonia ireversible transport (periplasm)
   H+ [periplasm] + Ammonium [periplasm] -> H+ [cytosol] + Ammonium [cytosol]
   Genes: WP_027709602.1

44. Nickel transport via ABC system, EC 3.6.3.24
   ATP [cytosol] + H2O [cytosol] + Nickel [extracellular space] -> ADP [cytosol] + H+ [cytosol] + Nickel [cytosol] + Phosphate [cytosol]

45. O-antigen unit (O5) translocase
   H+ [periplasm] + Undecaprenyl diphosphate galactose-rhamnose-mannose-abequose-acetyl [cytosol] -> H+ [cytosol] + Undecaprenyl diphosphate galactose-rhamnose-mannose-abequose-acetyl [periplasm]

46. O-antigen unit (O5) translocase
   Undecaprenyl diphosphate galactose-rhamnose-mannose-abequose-acetyl [periplasm] -> Undecaprenyl diphosphate galactose-rhamnose-mannose-abequose-acetyl [extracellular space]

47. Octadecanoate transport via proton symport
   H+ [periplasm] + Octadecanoate (n-C18:0) [periplasm] -> H+ [cytosol] + Octadecanoate (n-C18:0) [cytosol]
   Genes: WP_027709819.1

48. Octadecenoate transport via proton symport
   H+ [periplasm] + Octadecenoate (n-C18:1) [periplasm] -> H+ [cytosol] + Octadecenoate (n-C18:1) [cytosol]
   Genes: WP_027709819.1

49. Phosphate transport in/out via three Na+ symporter
   3 Sodium [extracellular space] + Phosphate [extracellular space] -> 3 Sodium [cytosol] + Phosphate [cytosol]
   Genes: WP_027709537.1

50. Putrescine transport via ABC system, EC 3.6.3.31
   ATP [cytosol] + H2O [cytosol] + Putrescine [extracellular space] -> ADP [cytosol] + H+ [cytosol] + Phosphate [cytosol] + Putrescine [cytosol]
   Genes: WP_027710057.1 and WP_038291905.1 and WP_038291941.1 and WP_051311782.1

51. Agmatine/putrescine antiporter (periplasm)
   Putrescine [cytosol] + Agmatine [periplasm] <-> Agmatine [cytosol] + Putrescine [periplasm]

52. D-ribose transport via ABC system, EC 3.6.3.17
   ATP [cytosol] + H2O [cytosol] + D-Ribose [extracellular space] -> ADP [cytosol] + H+ [cytosol] + Phosphate [cytosol] + D-Ribose [cytosol]
   Genes: WP_027708463.1 and WP_027708464.1 and WP_027708465.1 and WP_027708466.1

53. Ferredoxin:NAD oxidoreductase ( 2 protons traslocation)
   3 H+ [cytosol] + NAD+ [cytosol] + Ferredoxin (reduced form 4:2) [cytosol] -> NADH [cytosol] + 2 H+ [extracellular space] + Ferredoxin (oxidized form 4:2) [cytosol]
   Genes: WP_027707168.1 and WP_027707169.1 and WP_027707170.1 and WP_027707171.1 and WP_027707172.1 and WP_038290133.1

54. L serine reversible transport via proton symport
   H+ [extracellular space] + L-Serine [extracellular space] <-> H+ [cytosol] + L-Serine [cytosol]
   Genes: WP_027706697.1

55. Sulfate transport in via proton symport
   H+ [extracellular space] + Sulfate [extracellular space] -> H+ [cytosol] + Sulfate [cytosol]
   Genes: WP_027710210.1 or WP_038291998.1

56. Sulfur diffusion
   Sulfur [extracellular space] <-> Sulfur [cytosol]
   Genes: none (spontaneous)

57. Sulfate transport via ABC system, EC 3.6.3.25
   ATP [cytosol] + H2O [cytosol] + Sulfate [extracellular space] -> ADP [cytosol] + H+ [cytosol] + Phosphate [cytosol] + Sulfate [cytosol]
   Genes: WP_038291998.1

58. Thymidine transport in via proton symport
   H+ [extracellular space] + Thymidine [extracellular space] -> H+ [cytosol] + Thymidine [cytosol]
   Genes: WP_027708493.1

59. Trehalose transport via PEP:Pyr PTS, EC 2.7.1.69
   Phosphoenolpyruvate [cytosol] + Trehalose [extracellular space] -> Pyruvate [cytosol] + Alpha,alpha'-Trehalose 6-phosphate [cytosol]

60. Thiosulfate transport via ABC system, EC 3.6.3.25
   ATP [cytosol] + H2O [cytosol] + Thiosulfate [extracellular space] -> ADP [cytosol] + H+ [cytosol] + Phosphate [cytosol] + Thiosulfate [cytosol]
   Genes: WP_038291998.1

61. L tyrosine reversible transport via proton symport
   H+ [extracellular space] + L-Tyrosine [extracellular space] <-> H+ [cytosol] + L-Tyrosine [cytosol]
   Genes: WP_027709032.1

62. L valine reversible transport via proton symport
   H+ [extracellular space] + L-Valine [extracellular space] <-> H+ [cytosol] + L-Valine [cytosol]
   Genes: WP_051311643.1

63. D-xylose transport via ABC system
   ATP [cytosol] + H2O [cytosol] + D-Xylose [extracellular space] -> ADP [cytosol] + H+ [cytosol] + Phosphate [cytosol] + D-Xylose [cytosol]
   Genes: WP_027708039.1 and WP_038289733.1 and WP_038290945.1 and WP_051310768.1 and WP_084611193.1

64. Formate transport in via proton symport
   Formate [extracellular space] + H+ [extracellular space] -> Formate [cytosol] + H+ [cytosol]
   Genes: WP_027709696.1

65. Formate transport via diffusion
   Formate [cytosol] -> Formate [extracellular space]
   Genes: WP_027709696.1